L-threonine biosynthesis in Trichoderma guizhouense

Class: Amino-acid biosynthesis. Proteins placed by automatic annotation (unreviewed entries).

Sub-pathway: L-threonine from L-aspartate
Step 2 of 5: aspartate-semialdehyde dehydrogenase (EC 1.2.1.11). Genes: A0O28_0112740 (A0A1T3C4L9)
  L-aspartate 4-semialdehyde + phosphate + NADP(+) = 4-phospho-L-aspartate + NADPH + H(+) [RHEA:24284]
Step 3 of 5: homoserine dehydrogenase (EC 1.1.1.3). Genes: A0O28_0030700 (A0A1T3CLI4)
  L-homoserine + NADP(+) = L-aspartate 4-semialdehyde + NADPH + H(+) [RHEA:15761]
Step 4 of 5: homoserine kinase (EC 2.7.1.39). Genes: A0O28_0023340 (A0A1T3CSH9)
  L-homoserine + ATP = O-phospho-L-homoserine + ADP + H(+) [RHEA:13985]
